MapMan bin: RNA processing > RNA 3'-end processing > mRNA polyadenylation > Cleavage Stimulatory Factor (CstF) complex > component ESP1
Species: Vaccinium macrocarpon
Database: MapMan bin assignment (PLAZA 5.0)
Identifier: 16.3.1.3.4
Parent bin: RNA processing > RNA 3'-end processing > mRNA polyadenylation > Cleavage Stimulatory Factor (CstF) complex

Genes assigned to this bin (1):
- vmacro16446
